L-kynurenine degradation in Paracoccus subflavus

Class: Amino-acid degradation. Proteins placed by automatic annotation (unreviewed entries).

Sub-pathway: L-alanine and anthranilate from L-kynurenine
Step 1 of 1: kynureninase (EC 3.7.1.3). Genes: kynU (EYE42_13785, A0A4Q9G2W8)
  3-hydroxy-L-kynurenine + H2O = 3-hydroxyanthranilate + L-alanine + H(+) [RHEA:25143]
  L-kynurenine + H2O = anthranilate + L-alanine + H(+) [RHEA:16813]
